Methane metabolism in unclassified Odoribacteraceae (metagenomic species pangenome msp_0827)
Subsystem of Gut microbiome atlas model msp_0827, a genome-scale metabolic model of unclassified Odoribacteraceae (metagenomic species pangenome msp_0827). It holds 5 reactions.
The model file names no subsystems; reactions are grouped by the subsystem or pathway that their identifiers have in BiGG, VMH, KEGG or MetaCyc, so a group may be only a fragment of its pathway.

1. Hydrogen:(acceptor) oxidoreductase (rxn06299), EC 1.12.98.1
   Coenzyme F420 + H2 → Reduced coenzyme F420  (cytosol)

2. rxn07849, EC 1.2.99.5
   H2O + Formylmethanofuran ⇌ Formate + Methanofuran  (cytosol)

3. ATP:D-fructose-6-phosphate 1-phosphotransferase (rxn00545), EC 2.7.1.11
   ATP + D-fructose-6-phosphate → ADP + D-fructose-1,6-bisphosphate  (cytosol)

4. D-Fructose-1,6-bisphosphate 1-phosphohydrolase (rxn00549), EC 3.1.3.11
   H2O + D-fructose-1,6-bisphosphate → Phosphate + H+ + D-fructose-6-phosphate  (cytosol)

5. D-Fructose-1,6-bisphosphate D-glyceraldehyde-3-phosphate-lyase (rxn00786), EC 4.1.2.13
   D-fructose-1,6-bisphosphate ⇌ Glycerone-phosphate + Glyceraldehyde3-phosphate  (cytosol)